L-homocysteine biosynthesis in Granulicella arctica

Class: Amino-acid biosynthesis. Proteins placed by automatic annotation (unreviewed entries).

Sub-pathway: L-homocysteine from S-adenosyl-L-homocysteine
Step 1 of 1: adenosylhomocysteinase (EC 3.13.2.1). Genes: ahcY (HDF17_001537, A0A7Y9PG19)
  S-adenosyl-L-homocysteine + H2O = L-homocysteine + adenosine [RHEA:21708]
